# Solute transport > carrier-mediated transport > MFS superfamily

Organism: Setaria italica
Source: MapMan bin assignment (PLAZA 5.0)

Solute transport > carrier-mediated transport > MFS superfamily > SP family (72):
- Seita.7G007500
- Seita.8G205600
- Seita.7G148600
- Seita.2G079100
- Seita.2G368900
- Seita.9G488700
- Seita.7G177100
- Seita.9G322100
- Seita.1G205000
- Seita.6G043500
- Seita.9G122300
- Seita.7G163100
- Seita.9G272300
- Seita.8G092400
- Seita.8G199100
- Seita.9G341200
- Seita.7G120000
- Seita.7G308400
- Seita.5G204000
- Seita.2G032600
- Seita.3G142800
- Seita.3G351900
- Seita.3G352100
- Seita.2G352200
- Seita.9G579300
- Seita.9G351700
- Seita.9G505000
- Seita.1G205100
- Seita.1G079800
- Seita.7G119800
- Seita.7G120100
- Seita.9G187300
- Seita.4G029600
- Seita.8G206500
- Seita.2G368800
- Seita.1G028000
- Seita.9G395700
- Seita.8G205200
- Seita.3G014400
- Seita.2G196600
- Seita.3G134500
- Seita.5G090900
- Seita.9G321900
- Seita.8G204600
- Seita.2G000400
- Seita.5G063700
- Seita.9G395600
- Seita.2G205100
- Seita.2G368700
- Seita.8G205800
- Seita.7G120800
- Seita.3G352300
- Seita.3G142900
- Seita.8G005600
- Seita.8G205000
- Seita.8G206300
- Seita.2G118600
- Seita.9G272400
- Seita.9G306000
- Seita.7G120300
- Seita.9G030800
- Seita.9G504800
- Seita.1G379100
- Seita.2G167300
- Seita.2G176800
- Seita.8G205100
- Seita.7G120200
- Seita.1G123000
- Seita.8G206100
- Seita.3G014500
- Seita.1G204900
- Seita.4G055400

Solute transport > carrier-mediated transport > MFS superfamily > nitrate transporter (NRT2) (8):
Seita.1G114900, Seita.1G116000, Seita.1G115700, Seita.1G115800, Seita.5G286900, Seita.1G115400, Seita.5G198500, Seita.1G116100

Solute transport > carrier-mediated transport > MFS superfamily > N-acetylglucosamine transporter (NGT) (2):
Seita.7G007000 Seita.7G007300

Solute transport > carrier-mediated transport > MFS superfamily > organic anion transporter (OATP) (1):
- Seita.7G173900

Solute transport > carrier-mediated transport > MFS superfamily > iron-regulated metal cation transporter (FPN) (3):
Seita.3G051000, Seita.3G335000, Seita.4G269800

Solute transport > carrier-mediated transport > MFS superfamily > ATP:ADP antiporter (NTT) (2):
Seita.1G041300, Seita.5G243600

Solute transport > carrier-mediated transport > MFS superfamily > molybdate anion transporter (MOT2) (3):
Seita.6G088400, Seita.9G190100, Seita.9G569300

Solute transport > carrier-mediated transport > MFS superfamily > anion transporter (Fabaceae-N70) (21):
- Seita.2G066400
- Seita.2G289200
- Seita.3G206300
- Seita.3G323400
- Seita.3G405800
- Seita.3G405900
- Seita.3G407100
- Seita.4G053500
- Seita.5G364700
- Seita.6G095000
- Seita.6G224100
- Seita.7G047800
- Seita.7G074700
- Seita.7G074900
- Seita.7G075000
- Seita.7G157200
- Seita.7G330900
- Seita.8G018800
- Seita.8G228000
- Seita.9G052200
- Seita.9G139000

Solute transport > carrier-mediated transport > MFS superfamily > solute transporter (UNE2) (12):
- Seita.6G142300
- Seita.2G189300
- Seita.9G485000
- Seita.2G188900
- Seita.2G189200
- Seita.6G142200
- Seita.2G189400
- Seita.9G043100
- Seita.2G189000
- Seita.2G081200
- Seita.2G189100
- Seita.8G203000

Solute transport > carrier-mediated transport > MFS superfamily > DHA-1 family (19):
- Seita.8G033300
- Seita.4G018900
- Seita.8G020800
- Seita.8G020700
- Seita.7G312300
- Seita.9G338100
- Seita.5G040700
- Seita.7G312200
- Seita.1G271500
- Seita.7G205800
- Seita.7G312000
- Seita.7G312500
- Seita.2G279600
- Seita.5G040300
- Seita.3G089200
- Seita.8G020600
- Seita.5G039200
- Seita.8G070700
- Seita.1G266200

Solute transport > carrier-mediated transport > MFS superfamily > OCT family (13):
Seita.2G306400, Seita.2G352700, Seita.2G360700, Seita.2G360800, Seita.7G249900, Seita.9G075600, Seita.9G161200, Seita.9G161400, Seita.9G240600, Seita.9G250800, Seita.9G377200, Seita.9G377300, Seita.9G377500

Solute transport > carrier-mediated transport > MFS superfamily > sugar transporter (SUT/SUC) (7):
Seita.1G374900, Seita.9G258000, Seita.9G523900, Seita.3G408800, Seita.1G037900, Seita.1G207000, Seita.4G089000

Solute transport > carrier-mediated transport > MFS superfamily > small solute transporter (BT1) (8):
Seita.2G047900, Seita.2G116100, Seita.2G209500, Seita.3G256900, Seita.4G046000, Seita.5G001600, Seita.7G154700, Seita.9G057300

Solute transport > carrier-mediated transport > MFS superfamily > phosphate transporter (PHT1) (14):
Seita.2G112600, Seita.4G140700, Seita.4G276500, Seita.5G250400, Seita.6G012100, Seita.6G253400, Seita.7G032900, Seita.7G033100, Seita.7G033300, Seita.9G238300, Seita.9G238400, Seita.9G538500, Seita.9G538600, Seita.9G548500

Solute transport > carrier-mediated transport > MFS superfamily > phosphate transporter (PHT4) (8):
Seita.1G127900, Seita.2G136100, Seita.2G304200, Seita.3G222400, Seita.5G039100, Seita.5G197100, Seita.5G384300, Seita.9G169900

Solute transport > carrier-mediated transport > MFS superfamily > organic phosphate/glycerol-3-phosphate permease (G3P) (5):
- Seita.1G263000
- Seita.6G057300
- Seita.7G193300
- Seita.1G256100
- Seita.4G052300

Solute transport > carrier-mediated transport > MFS superfamily > anion transporter (NRT1/PTR) (95):
- Seita.1G210500
- Seita.1G278500
- Seita.1G284100
- Seita.1G284200
- Seita.1G284300
- Seita.1G296400
- Seita.1G315400
- Seita.2G068300
- Seita.2G382100
- Seita.3G002900
- Seita.3G093300
- Seita.3G093400
- Seita.3G231300
- Seita.3G231400
- Seita.3G243100
- Seita.3G243200
- Seita.3G243300
- Seita.3G243500
- Seita.3G243600
- Seita.3G243700
- Seita.3G243800
- Seita.3G283000
- Seita.3G283100
- Seita.3G283500
- Seita.3G284000
- Seita.3G406400
- Seita.3G406500
- Seita.4G106500
- Seita.4G117000
- Seita.4G140500
- Seita.4G231500
- Seita.5G068000
- Seita.5G098500
- Seita.5G098600
- Seita.5G185100
- Seita.5G195000
- Seita.5G282900
- Seita.5G317900
- Seita.5G326800
- Seita.5G326900
- Seita.5G396400
- Seita.5G396500
- Seita.5G396700
- Seita.5G396800
- Seita.5G396900
- Seita.5G397000
- Seita.5G397100
- Seita.5G397200
- Seita.5G418400
- Seita.5G424900
- Seita.5G461300
- Seita.6G020900
- Seita.6G058300
- Seita.6G117800
- Seita.7G107900
- Seita.7G127400
- Seita.7G148200
- Seita.7G148300
- Seita.7G148400
- Seita.7G221800
- Seita.7G221900
- Seita.7G324300
- Seita.8G084200
- Seita.8G105300
- Seita.8G111500
- Seita.8G112400
- Seita.9G030500
- Seita.9G101800
- Seita.9G113400
- Seita.9G136100
- Seita.9G226700
- Seita.9G226800
- Seita.9G296800
- Seita.9G297200
- Seita.9G297600
- Seita.9G297800
- Seita.9G297900
- Seita.9G298000
- Seita.9G298100
- Seita.9G305500
- Seita.9G305600
- Seita.9G314800
- Seita.9G327900
- Seita.9G328000
- Seita.9G416800
- Seita.9G476800
- Seita.9G476900
- Seita.9G477000
- Seita.9G477200
- Seita.9G477300
- Seita.9G477400
- Seita.9G546400
- Seita.9G577200
- Seita.9G580400
- Seita.J031500

Identifier: 24.2.2
Parent bin: Solute transport > carrier-mediated transport
Child terms with annotated genes: Solute transport > carrier-mediated transport > MFS superfamily > SP family (72); Solute transport > carrier-mediated transport > MFS superfamily > nitrate transporter (NRT2) (8); Solute transport > carrier-mediated transport > MFS superfamily > N-acetylglucosamine transporter (NGT) (2); Solute transport > carrier-mediated transport > MFS superfamily > organic anion transporter (OATP) (1); Solute transport > carrier-mediated transport > MFS superfamily > iron-regulated metal cation transporter (FPN) (3); Solute transport > carrier-mediated transport > MFS superfamily > ATP:ADP antiporter (NTT) (2); Solute transport > carrier-mediated transport > MFS superfamily > molybdate anion transporter (MOT2) (3); Solute transport > carrier-mediated transport > MFS superfamily > anion transporter (Fabaceae-N70) (21); Solute transport > carrier-mediated transport > MFS superfamily > solute transporter (UNE2) (12); Solute transport > carrier-mediated transport > MFS superfamily > DHA-1 family (19); Solute transport > carrier-mediated transport > MFS superfamily > OCT family (13); Solute transport > carrier-mediated transport > MFS superfamily > sugar transporter (SUT/SUC) (7); Solute transport > carrier-mediated transport > MFS superfamily > small solute transporter (BT1) (8); Solute transport > carrier-mediated transport > MFS superfamily > phosphate transporter (PHT1) (14); Solute transport > carrier-mediated transport > MFS superfamily > phosphate transporter (PHT4) (8); Solute transport > carrier-mediated transport > MFS superfamily > organic phosphate/glycerol-3-phosphate permease (G3P) (5); Solute transport > carrier-mediated transport > MFS superfamily > anion transporter (NRT1/PTR) (95)
